Organism: Sequoiadendron giganteum
Source: MapMan bin assignment (PLAZA 5.0)

Genes assigned to this bin (1):
- SEGI_01237

MapMan bin: RNA processing > RNA modification > tRNA methylation > TRM6-TRM61 tRNA adenosine-methyltransferase complex > component TRM61
Identifier: 16.5.7.1.1
Parent bin: RNA processing > RNA modification > tRNA methylation > TRM6-TRM61 tRNA adenosine-methyltransferase complex
